A KEGG organism pathway
Organism: Paenibacillus nitricinens (Prokaryotes > Bacteria > Bacilli > Paenibacillus)
Derived from the reference map by orthology, which does not show that the pathway is active here.
Only part of this genome's gene assignments is listed here.

[Reactions]
  D-Xylulose <=> D-Xylulose 5-phosphate. ATP + D-Xylulose <=> ADP + D-Xylulose 5-phosphate (R01639, EC 2.7.1.17). Catalysed by xylulokinase: xylB (ACN6KS_26485).
  L-Arabinose <=> L-Ribulose (R01761, EC 5.3.1.4). Catalysed by L-arabinose isomerase: araA (ACN6KS_14750).

The pathway described above: Pentose and glucuronate interconversions - Paenibacillus nitricinens
KEGG pathway pnj00040
Class: Metabolism > Carbohydrate metabolism
